1-deoxy-D-xylulose 5-phosphate biosynthesis in Clostridium sartagoforme

Class: Metabolic intermediate biosynthesis. Proteins placed by automatic annotation (unreviewed entries).

Sub-pathway: 1-deoxy-D-xylulose 5-phosphate from D-glyceraldehyde 3-phosphate and pyruvate
Step 1 of 1: 1-deoxy-D-xylulose-5-phosphate synthase (EC 2.2.1.7). Genes: dxs (E5347_05860, A0A4S2DSV8)
  D-glyceraldehyde 3-phosphate + pyruvate + H(+) = 1-deoxy-D-xylulose 5-phosphate + CO2 [RHEA:12605]
